EMBL GEMs Thermicanus aegyptius DSM 12793: NAD Metabolism
Organism: Thermicanus aegyptius DSM 12793
5 reactions and 4 genes.
The model file names no subsystems; reactions are grouped by the subsystem or pathway that their identifiers have in BiGG, VMH, KEGG or MetaCyc, so a group may be only a fragment of its pathway.

reaction | equation | compartment | EC | gene rule | PMID
NADS2: Nicotinate-mononucleotide adenylyltransferase | ATP + Deamino-NAD+ + L-Glutamine + H2O -> AMP + L-Glutamate + H+ + NAD+ + Diphosphate | cytosol | 6.3.5.1 | WP_028987373.1 | -
NMNHYD: Nicotinamide ribonucleotide phosphohydrolase | H2O + NMN -> Phosphate + N Ribosylnicotinamide C11H15N2O5 | cytosol | 3.1.3.5 | WP_005587989.1 or WP_028986936.1 | -
PNP: Purine nucleoside phosphorylase | Phosphate + N Ribosylnicotinamide C11H15N2O5 <-> H+ + Nicotinamide + Alpha-D-Ribose 1-phosphate | cytosol | 2.4.2.1 | WP_028988398.1 | -
NP1: Nucleotide phosphatase | H+ + Nicotinate + Alpha-D-Ribose 1-phosphate -> Phosphate + Nicotinate D-ribonucleoside | cytosol | 2.4.2.1 | - | -
NICRNS: Nicotinate D-ribonucleotide synthase (ATP) | ATP + Nicotinate D-ribonucleoside -> ADP + H+ + Nicotinate D-ribonucleotide | cytosol | 2.7.1.173 | WP_005587989.1 or WP_028986936.1 | -